Quinolate metabolism in Chaetorhynchus papuensis

Class: Secondary metabolite metabolism. Proteins placed by automatic annotation (unreviewed entries).

Member: aminocarboxymuconate-semialdehyde decarboxylase (EC 4.1.1.45). Genes: Acmsd (CHAPAP_R08293, A0A7K8ISS1)
  (2Z,4Z)-2-amino-3-carboxymuconate 6-semialdehyde + H(+) = 2-aminomuconate 6-semialdehyde + CO2 [RHEA:16557]
